# Peroxisome - Microbacterium sp. No. 7
KEGG pathway mio04146
Organism: Microbacterium sp. No. 7 (Prokaryotes > Bacteria > Actinomycetota > Microbacterium)
Projected from a reference pathway through KEGG orthologs, so not all of it need apply to this organism.
Class: Cellular Processes > Transport and catabolism

Genes:
  AOA12_04830: carnitine dehydratase [K01796; EC 5.1.99.4]
  AOA12_04990: carnitine dehydratase [K01796; EC 5.1.99.4]
  AOA12_17675: carnitine dehydratase [K01796; EC 5.1.99.4]
  AOA12_17915: carnitine dehydratase [K01796; EC 5.1.99.4]
  AOA12_21195: acyl-CoA dehydrogenase [K00232; EC 1.3.3.6]
  AOA12_02610: hypothetical protein [K01897; EC 6.2.1.3]
  AOA12_06840: AMP-dependent synthetase [K01897; EC 6.2.1.3]
  AOA12_08415: AMP-binding protein [K01897; EC 6.2.1.3]
  AOA12_10335: long-chain fatty acid--CoA ligase [K01897; EC 6.2.1.3]
  AOA12_13295: long-chain fatty acid--CoA ligase [K01897; EC 6.2.1.3]
  AOA12_08605: NTP pyrophosphohydrolase [K03426; EC 3.6.1.22]
  AOA12_09745: hypothetical protein [K00869; EC 2.7.1.36]
  AOA12_04410: isocitrate dehydrogenase [K00031; EC 1.1.1.42]
  AOA12_04600: hydroxymethylglutaryl-CoA lyase [K01640; EC 4.1.3.4]
  AOA12_12915: superoxide dismutase [K04564; EC 1.15.1.1]
